UDP-N-acetyl-alpha-D-glucosamine biosynthesis in Botryotinia narcissicola

Class: Nucleotide-sugar biosynthesis. Proteins placed by automatic annotation (unreviewed entries).

Sub-pathway: N-acetyl-alpha-D-glucosamine 1-phosphate from alpha-D-glucosamine 6-phosphate (route I)
Step 1 of 2: glucosamine-phosphate N-acetyltransferase (EC 2.3.1.4). Genes: BOTNAR_0214g00110 (A0A4Z1I809), BOTNAR_0025g00560 (A0A4Z1J5E3)
  D-glucosamine 6-phosphate + acetyl-CoA = N-acetyl-D-glucosamine 6-phosphate + CoA + H(+) [RHEA:10292]
Step 2 of 2: phosphoacetylglucosamine mutase (EC 5.4.2.3). Genes: BOTNAR_0123g00050 (A0A4Z1IR70)
  N-acetyl-alpha-D-glucosamine 1-phosphate = N-acetyl-D-glucosamine 6-phosphate [RHEA:23804]

Sub-pathway: alpha-D-glucosamine 6-phosphate from D-fructose 6-phosphate
Step 1 of 1: glutamine--fructose-6-phosphate transaminase (isomerizing) (EC 2.6.1.16). Genes: BOTNAR_0436g00060 (A0A4Z1HJW6)
  D-fructose 6-phosphate + L-glutamine = D-glucosamine 6-phosphate + L-glutamate [RHEA:13237]

Not placed at a step:
Other members. Genes: BOTNAR_0051g00140 (A0A4Z1J1D5), BOTNAR_0096g00290 (A0A4Z1J403)
